Alanine and Aspartate Metabolism in Leuconostoc fallax KCTC 3537
Subsystem of EMBL GEMs Leuconostoc fallax KCTC 3537, a genome-scale metabolic model of Leuconostoc fallax KCTC 3537. It holds 5 reactions and 5 genes.
The model file names no subsystems; reactions are grouped by the subsystem or pathway that their identifiers have in BiGG, VMH, KEGG or MetaCyc, so a group may be only a fragment of its pathway.

- L-Alanine <-> D-Alanine in the cytosol. Alanine racemase (EC 5.1.1.1), encoded by WP_010007522.1.
- L-Asparagine + H2O -> L-Aspartate + Ammonium in the cytosol. L-asparaginase (EC 3.5.1.38), encoded by WP_010007579.1.
- L-Aspartate + ATP + L-Glutamine + H2O -> AMP + L-Asparagine + L-Glutamate + H+ + Diphosphate in the cytosol. Asparagine synthase (glutamine-hydrolysing) (EC 6.3.5.4), encoded by WP_010007644.1.
- 2-Oxoglutarate + L-Aspartate <-> L-Glutamate + Oxaloacetate in the cytosol. Aspartate transaminase (EC 2.6.1.1), encoded by WP_010007617.1.
- L-Aspartate -> Fumarate + Ammonium in the cytosol. L-aspartase (EC 4.3.1.1), encoded by WP_010006914.1.